Pathway: Virion - Lassa virus and SFTS virus - Epinephelus fuscoguttatus (brown-marbled grouper)
KEGG pathway efo03273
Organism: Epinephelus fuscoguttatus (brown-marbled grouper) (Eukaryotes > Animals > Fishes > other Teleostei)
Projected from a reference pathway through KEGG orthologs, so not all of it need apply to this organism.
Class: Genetic Information Processing > Information processing in viruses

[Genes]
125892138: dystroglycan 1 [K06265]
dag1 (125894650): dystroglycan 1 [K06265]
tfr1b (125881679): transferrin receptor [K06503]
125901572: transferrin receptor [K06503]
lamp2 (125895023): lysosomal-associated membrane protein 1/2 [K06528]
lamp1b (125899904): lysosomal-associated membrane protein 1/2 [K06528]
lamp1a (125901648): lysosomal-associated membrane protein 1/2 [K06528]
nrp2a (125884941): neuropilin 2 [K06819]
125899765: neuropilin 2 [K06819]
125879051: myosin-9-like isoform X1 [K10352]
myh11a (125886641): myosin-11a isoform X1 [K10352]
pcdh7b (125884034): protocadherin-7b isoform X1 [K16498]
pcdh7a (125885964): protocadherin-7 [K16498]
pcdh11 (125894548): protocadherin-11 X-linked isoform X1 [K16498]
pcdh20l (125894573): LOW QUALITY PROTEIN: protocadherin-20 [K16498]
125894797: protocadherin-1-like [K16498]
125895001: protocadherin-1-like [K16498]
pcdh1a (125897749): protocadherin-1 [K16498]
125899244: protocadherin-9 isoform X1 [K16498]
pcdh20 (125903386): protocadherin-20 [K16498]
